Organism: Homo sapiens

Predicted complexes listed under this subunit:
[this subunit], PHETA2, PHETA1 [hu.MAP2]
[this subunit], PHETA2, PLEKHJ1 [hu.MAP2]
DENND4B, [this subunit], PHETA2, PHETA1, PLEKHJ1 [hu.MAP3]

Subunit: INPP5B